UMP biosynthesis via salvage pathway in Poseidonibacter parvus

Class: Pyrimidine metabolism. Proteins placed by automatic annotation (unreviewed entries).

Sub-pathway: UMP from uracil
Step 1 of 1: uracil phosphoribosyltransferase (EC 2.4.2.9). Genes: LPB137_09625 (A0A1P8KNF0)
  UMP + diphosphate = 5-phospho-alpha-D-ribose 1-diphosphate + uracil [RHEA:13017]
